Gut microbiome atlas model msp_0693: D-Alanine metabolism
Organism: unclassified Lachnoclostridium (metagenomic species pangenome msp_0693)
3 reactions.
The model file names no subsystems; reactions are grouped by the subsystem or pathway that their identifiers have in BiGG, VMH, KEGG or MetaCyc, so a group may be only a fragment of its pathway.

- L-Alanine ⇌ D-Alanine in the cytosol. L-Alanine racemase (EC 5.1.1.1), no gene assigned.
- ATP + 2 D-Alanine → ADP + Phosphate + H+ + Ala-Ala in the cytosol. D-AlanineD-Alanine ligase (ADP-forming) (EC 6.3.2.4), no gene assigned.
- ATP + D-Alanine + (Ribitol phosphate)n ⇌ PPi + AMP + O-D-Alanyl-poly(ribitol phosphate) in the cytosol. D-Alanine:poly(ribitol phosphate) ligase (AMP-forming) (EC 6.1.1.13), no gene assigned.